L-histidine biosynthesis in Bifidobacterium aerophilum

Class: Amino-acid biosynthesis. Proteins placed by automatic annotation (unreviewed entries).

Sub-pathway: L-histidine from 5-phospho-alpha-D-ribose 1-diphosphate
Step 1 of 9: ATP phosphoribosyltransferase (EC 2.4.2.17). Genes: hisG (GFD25_04230, A0A6N9Z3J6)
  1-(5-phospho-beta-D-ribosyl)-ATP + diphosphate = 5-phospho-alpha-D-ribose 1-diphosphate + ATP [RHEA:18473]
Step 2 of 9: phosphoribosyl-ATP diphosphatase (EC 3.6.1.31). Genes: hisE (GFD25_04225, A0A6N9Z3Q6)
  1-(5-phospho-beta-D-ribosyl)-ATP + H2O = 1-(5-phospho-beta-D-ribosyl)-5'-AMP + diphosphate + H(+) [RHEA:22828]
Step 3 of 9: phosphoribosyl-AMP cyclohydrolase (EC 3.5.4.19); phosphoribosyl-ATP diphosphatase (EC 3.6.1.31). Genes: hisI (GFD25_04055, A0A6N9Z3F9)
  1-(5-phospho-beta-D-ribosyl)-5'-AMP + H2O = 1-(5-phospho-beta-D-ribosyl)-5-[(5-phospho-beta-D-ribosylamino)methylideneamino]imidazole-4-carboxamide [RHEA:20049]
  1-(5-phospho-beta-D-ribosyl)-ATP + H2O = 1-(5-phospho-beta-D-ribosyl)-5'-AMP + diphosphate + H(+) [RHEA:22828]
Step 4 of 9: 1-(5-phosphoribosyl)-5-[(5-phosphoribosylamino)methylideneamino]imidazole-4-carboxamide isomerase (EC 5.3.1.16). Genes: priA (GFD25_02920, A0A6N9Z2W4)
  1-(5-phospho-beta-D-ribosyl)-5-[(5-phospho-beta-D-ribosylamino)methylideneamino]imidazole-4-carboxamide = 5-[(5-phospho-1-deoxy-D-ribulos-1-ylimino)methylamino]-1-(5-phospho-beta-D-ribosyl)imidazole-4-carboxamide [RHEA:15469]
Step 5 of 9: imidazole glycerol-phosphate synthase (EC 4.3.2.10). Genes: hisF (GFD25_04050, A0A6N9Z3Z0)
  5-[(5-phospho-1-deoxy-D-ribulos-1-ylimino)methylamino]-1-(5-phospho-beta-D-ribosyl)imidazole-4-carboxamide + L-glutamine = D-erythro-1-(imidazol-4-yl)glycerol 3-phosphate + 5-amino-1-(5-phospho-beta-D-ribosyl)imidazole-4-carboxamide + L-glutamate + H(+) [RHEA:24793]
Step 5 of 9: imidazole glycerol-phosphate synthase (EC 4.3.2.10); glutaminase (EC 3.5.1.2). Genes: hisH (GFD25_02925, A0A6N9Z314)
  5-[(5-phospho-1-deoxy-D-ribulos-1-ylimino)methylamino]-1-(5-phospho-beta-D-ribosyl)imidazole-4-carboxamide + L-glutamine = D-erythro-1-(imidazol-4-yl)glycerol 3-phosphate + 5-amino-1-(5-phospho-beta-D-ribosyl)imidazole-4-carboxamide + L-glutamate + H(+) [RHEA:24793]
  L-glutamine + H2O = L-glutamate + NH4(+) [RHEA:15889]
Step 6 of 9: imidazoleglycerol-phosphate dehydratase (EC 4.2.1.19). Genes: hisB (GFD25_02935, A0A6N9Z3H6)
  D-erythro-1-(imidazol-4-yl)glycerol 3-phosphate = 3-(imidazol-4-yl)-2-oxopropyl phosphate + H2O [RHEA:11040]
Step 7 of 9: histidinol-phosphate transaminase (EC 2.6.1.9). Genes: hisC (GFD25_02940, A0A6N9Z398)
  L-histidinol phosphate + 2-oxoglutarate = 3-(imidazol-4-yl)-2-oxopropyl phosphate + L-glutamate [RHEA:23744]
Step 9 of 9: histidinol dehydrogenase (EC 1.1.1.23). Genes: hisD (GFD25_02945, A0A6N9Z341)
  L-histidinol + 2 NAD(+) + H2O = L-histidine + 2 NADH + 3 H(+) [RHEA:20641]
